A KEGG organism pathway
Organism: Lutimonas zeaxanthinifaciens (Prokaryotes > Bacteria > Bacteroidota > Lutimonas)
Genes are placed on KEGG's reference pathway by orthology. The organism may not use every step.

Interactions and regulation (reference wiring, genes placed by orthology)
* QZH61_07240 [iscS] activates QZH61_07270 [TST].
* moaD binds QZH61_00655 [moeZR].
* moaD activates QZH61_00645 [MOCS2B].
* QZH61_07240 [iscS] activates QZH61_00655 [moeZR].

Genes
* QZH61_07240: cysteine desulfurase family protein [K04487; EC 2.8.1.7]
* QZH61_07270: sulfurtransferase [K01011; EC 2.8.1.1, 2.8.1.2]
* mnmA (QZH61_09430): tRNA 2-thiouridine(34) synthase MnmA [K00566; EC 2.8.1.13]
* QZH61_00645: molybdenum cofactor biosynthesis protein MoaE [K03635; EC 2.8.1.12]
* moaA (QZH61_00675): GTP 3',8-cyclase MoaA [K03639; EC 4.1.99.22]
* moaD (QZH61_00640): molybdopterin converting factor subunit 1 [K03636]
* QZH61_00655: HesA/MoeB/ThiF family protein [K21147; EC 2.7.7.80, 2.7.7.-, 2.8.1.11, 2.8.1.-]
* moaC (QZH61_00665): cyclic pyranopterin monophosphate synthase MoaC [K03637; EC 4.6.1.17]

This pathway is Sulfur relay system - Lutimonas zeaxanthinifaciens.
KEGG pathway luy04122
Class: Genetic Information Processing > Folding, sorting and degradation
